Organism: Halococcus morrhuae DSM 1307. Proteins placed by automatic annotation (unreviewed entries).

Sub-pathway: UDP-alpha-D-glucuronate from UDP-alpha-D-glucose
Step 1 of 1: UDP-glucose 6-dehydrogenase (EC 1.1.1.22). Genes: C448_03241 (M0MST6)
  UDP-alpha-D-glucose + 2 NAD(+) + H2O = UDP-alpha-D-glucuronate + 2 NADH + 3 H(+) [RHEA:23596]

Pathway: UDP-alpha-D-glucuronate biosynthesis (nucleotide-sugar biosynthesis) in Halococcus morrhuae DSM 1307.
